Organism: Photobacterium proteolyticum. Proteins placed by automatic annotation (unreviewed entries).

Sub-pathway: glutaryl-CoA from L-lysine
Step 6 of 6: dihydrolipoyllysine-residue succinyltransferase (EC 2.3.1.61). Genes: BIT28_20545 (A0A1Q9G607)
  N(6)-[(R)-dihydrolipoyl]-L-lysyl-[protein] + succinyl-CoA = N(6)-[(R)-S(8)-succinyldihydrolipoyl]-L-lysyl-[protein] + CoA [RHEA:15213]

Pathway: L-lysine degradation via saccharopine pathway (amino-acid degradation) in Photobacterium proteolyticum.
